acvr1l+acvr2aa
Organism: Danio rerio

Ligands in cell-cell communication lists:
1. bmp10: listed by CellChatDB; BMP10 signalling; secreted signaling; KEGG: mmu04350; PMID 26893264, 25620979
2. bmp10l: listed by CellChatDB; BMP10 signalling; secreted signaling; KEGG: mmu04350; PMID 26893264, 25620979
3. gdf2 (Growth/differentiation factor 2): listed by CellChatDB; BMP10 signalling; secreted signaling; KEGG: mmu04350; PMID 26893264